Tricarboxylic acid cycle in Candidimonas nitroreducens

Class: Carbohydrate metabolism. Proteins placed by automatic annotation (unreviewed entries).

Sub-pathway: isocitrate from oxaloacetate
Step 1 of 2: citrate synthase (unknown stereospecificity) (EC 2.3.3.16); citrate (Si)-synthase (EC 2.3.3.1). Genes: CEY11_18835 (A0A225M783)
  oxaloacetate + acetyl-CoA + H2O = citrate + CoA + H(+) [RHEA:16845]
Step 1 of 2: citrate synthase (unknown stereospecificity) (EC 2.3.3.16); citrate (Si)-synthase (EC 2.3.3.1); 2-methylcitrate synthase (EC 2.3.3.5). Genes: CEY11_01185 (A0A225MYM1)
  oxaloacetate + acetyl-CoA + H2O = citrate + CoA + H(+) [RHEA:16845]
  propanoyl-CoA + oxaloacetate + H2O = (2S,3S)-2-methylcitrate + CoA + H(+) [RHEA:23780]
Step 2 of 2: aconitate hydratase (EC 4.2.1.3). Genes: acnA (CEY11_19900, A0A225M2N4), acnA (CEY11_08295, A0A225MKH0)
  citrate = D-threo-isocitrate [RHEA:10336]
Step 2 of 2: aconitate hydratase (EC 4.2.1.3); 2-methylisocitrate dehydratase (EC 4.2.1.99). Genes: acnB (CEY11_10005, A0A225MKV8), acnA (CEY11_10010, A0A225MM22)
  citrate = D-threo-isocitrate [RHEA:10336]
  (2S,3R)-3-hydroxybutane-1,2,3-tricarboxylate = 2-methyl-cis-aconitate + H2O [RHEA:17941]

Sub-pathway: succinate from succinyl-CoA (ligase route)
Step 1 of 1: succinate--CoA ligase (ADP-forming) (EC 6.2.1.5); succinate--CoA ligase (GDP-forming) (EC 6.2.1.4). Genes: sucD (CEY11_22190, A0A225M2U3), sucC (CEY11_22185, A0A225M653)
  succinate + ATP + CoA = succinyl-CoA + ADP + phosphate [RHEA:17661]
  GTP + succinate + CoA = succinyl-CoA + GDP + phosphate [RHEA:22120]

Sub-pathway: fumarate from succinate (eukaryal route)
Step 1 of 1: succinate dehydrogenase (EC 1.3.5.1). Genes: CEY11_18820 (A0A225M7L8)
  a quinone + succinate = fumarate + a quinol [RHEA:40523]

Sub-pathway: (S)-malate from fumarate
Step 1 of 1: fumarate hydratase (EC 4.2.1.2). Genes: fumC (CEY11_00760, A0A225MYF5)
  (S)-malate = fumarate + H2O [RHEA:12460]

Not placed at a step:
Other members. Genes: CEY11_22030 (A0A225M3L4), CEY11_18795 (A0A225M425), sdhD (CEY11_18815, A0A225MAT4), CEY11_06290 (A0A225MRR4), CEY11_05725 (A0A225MSZ7)
